One subsystem of AGORA2 Mycobacterium avium 104, a genome-scale metabolic model of Mycobacterium avium 104, version 2.01: 12 reactions and 19 genes.
Reactions are grouped by the subsystem they have in other AGORA2 strains.

reaction | equation | compartment | EC | gene rule | PMID
N-Acyl-D-glucosamine 6-phosphate 2-epimerase | N-Acyl-D-mannosamine 6-phosphate <=> N-Acyl-D-glucosamine 6-phosphate | cytoplasm | - | MAV_RS09070 or MAV_RS04670 or MAV_RS12670 or MAV_RS06165 | -
Hexosaminidase | N,N-diacetylchitobiose + Water <=> 2 N-acetyl-D-glucosamine | cytoplasm | 3.2.1.52 | MAV_RS23645 | -
N-acetylmannosamine 6-phosphate epimerase | N-acetyl-D-mannosamine 6-phosphate(2-) <=> N-acetyl-D-glucosamine 6-phosphate(2-) | cytoplasm | 5.1.3.9 | MAV_RS06165 or MAV_RS12670 or MAV_RS04670 or MAV_RS09070 | -
N-Acetylglucosamine-6-Phosphate Deacetylase | N-acetyl-D-glucosamine 6-phosphate(2-) + Water => Acetate + D-Glucosamine 6-phosphate | cytoplasm | 3.5.1.25 | WP_011725995.1 or MAV_RS20665 | -
UDPglucosamine 4-epimerase | UDP-glucosamine <=> UDP-galactosamine | cytoplasm | - | MAV_RS22140 or WP_023861948.1 or MAV_RS02515 or MAV_RS22330 | -
Glutamine-Fructose-6-Phosphate Transaminase | D-Fructose 6-phosphate + L-glutamine => D-Glucosamine 6-phosphate + L-glutamate | cytoplasm | 2.6.1.16 | MAV_RS20995 | -
UDP-N-Acetylglucosamine Diphosphorylase | N-Acetyl-D-glucosamine 1-phosphate + proton + UTP => Diphosphate + UDP-N-acetyl-alpha-D-glucosamine(2-) | cytoplasm | 2.7.7.23 | (MAV_RS05530 and MAV_RS05530) or MAV_RS06510 or WP_003875515.1 | -
UDP-N-acetylglucosamine 2-epimerase | UDP-N-acetyl-alpha-D-glucosamine(2-) <=> UDP-N-acetyl-D-mannosamine | cytoplasm | 5.1.3.14 | - | -
beta-1,4-N-acetylmannosaminyltransferase | UDP-N-acetyl-D-mannosamine + Undecaprenyl diphospho N-acetyl-glucosamine <=> N-Acetyl-beta-D-mannosaminyl-1,4-N-acetyl-D- glucosaminyldiphosphoundecaprenol + proton + UDP | cytoplasm | 2.4.1.187 | - | -
UDP-N-Acetylglucosamine 4-Epimerase | UDP-N-acetyl-alpha-D-glucosamine(2-) <=> UDP-N-acetyl-D-galactosamine(2-) | cytoplasm | 5.1.3.7 | MAV_RS22330 or MAV_RS02515 or MAV_RS22140 or WP_023861948.1 | -
UDP-N-acetylglucosamine 1-carboxyvinyltransferase (EC 2.5.1.7) | Phosphoenolpyruvate + UDP-N-acetyl-alpha-D-glucosamine(2-) <=> hydrogenphosphate + UDP-N-acetyl-3-O-(1-carboxyvinyl)-D-glucosamine | cytoplasm | 2.5.1.7 | WP_003877298.1 or MAV_RS07315 | -
UDPgalactopyranose mutase | UDP-D-galactose(2-) => UDP-D-galacto-1,4-furanose | cytoplasm | 5.4.99.9 | WP_003876945.1 or MAV_RS01000 | -

Genes: WP_011725995.1, MAV_RS20665, MAV_RS09070, MAV_RS04670, MAV_RS12670, MAV_RS06165, MAV_RS23645, MAV_RS22140, WP_023861948.1, MAV_RS02515, MAV_RS22330, MAV_RS20995, WP_003877298.1, MAV_RS07315, MAV_RS05530, MAV_RS06510, WP_003875515.1, WP_003876945.1, MAV_RS01000

Subsystem: Aminosugar metabolism